UMP biosynthesis I

Organism: Musa balbisiana
Source: MbalbisianaCyc enzyme list, placed on PMN pathways by enzyme name (computationally predicted pathway/genome database)

Reactions in order:
1. 2 ATP + L-glutamine + hydrogen carbonate + H2O => L-glutamate + carbamoyl phosphate + 2 ADP + phosphate + 2 H+ (EC 6.3.5.5; CARBPSYN-RXN)
   enzyme: carbamoyl phosphate synthetase, encoded by ITC1587_BCHR3_G07831, ITC1587_BCHR6_G16543
2. L-aspartate + carbamoyl phosphate => H+ + N-carbamoyl-L-aspartate + phosphate (EC 2.1.3.2; ASPCARBTRANS-RXN)
   enzyme: aspartate carbamoyltransferase, encoded by ITC1587_BCHR3_G08004
3. H+ + N-carbamoyl-L-aspartate => (S)-dihydroorotate + H2O (EC 3.5.2.3; DIHYDROOROT-RXN)
   enzyme: dihydroorotase, encoded by ITC1587_BCHR2_G03924
4. an electron-transfer quinone + (S)-dihydroorotate [in] => an electron-transfer quinol + orotate [in] (EC 1.3.5.2; DIHYDROOROTATE-DEHYDROGENASE-RXN; location: inner membrane (sensu Gram-negative Bacteria))
   enzyme: dihydroorotate dehydrogenase, encoded by ITC1587_BCHR3_G05175, ITC1587_BCHR1_G01337
5. 5-phospho-α-D-ribose 1-diphosphate + orotate => orotidine 5'-phosphate + diphosphate (EC 2.4.2.10; OROPRIBTRANS-RXN)
   enzyme: orotate phosphoribosyltransferase, encoded by ITC1587_BCHR8_G24626
6. orotidine 5'-phosphate + H+ => UMP + CO2 (EC 4.1.1.23; OROTPDECARB-RXN)
   enzyme: orotidine-5'-phosphate decarboxylase, encoded by ITC1587_BCHR8_G24626

Genes (7): ITC1587_BCHR3_G07831, ITC1587_BCHR6_G16543, ITC1587_BCHR3_G08004, ITC1587_BCHR2_G03924, ITC1587_BCHR3_G05175, ITC1587_BCHR1_G01337, ITC1587_BCHR8_G24626

Identifier: PWY-5686
Synonyms: uridine-5'-phosphate biosynthesis I; de novo biosynthesis of uridine-5'-phosphate I; de novo biosynthesis of uridine-5'-monophosphate I
Pathway class: UMP Biosynthesis
Part of: superpathway of pyrimidine deoxyribonucleotides de novo biosynthesis; superpathway of pyrimidine ribonucleotides de novo biosynthesis
Linked pathways: UMP -> UTP and CTP de novo biosynthesis; L-aspartate -> L-aspartate biosynthesis; L-glutamine -> L-glutamine biosynthesis I
Evidence in the reference record: experimental

Summary (from the reference record of this pathway):
General background: Besides purines (see superpathway of purine nucleotides de novo biosynthesis I) pyrimidines represent the other class of nucleotides found in all living organisms. Pyrimidines belong to the most important cellular components involved in growth, development and reproduction of plants as well as a large number of essential metabolic progressions such as interconversions from sugar to polysaccharides to glycoproteins and phospholipids [PMID 12369616] [PMID 14977572] [PMID 16024685] [PMID 16669783]. The de novo biosynthesis of pyrimidine nucleotide (this pathway) appears to be one of the most ancient biochemical pathways as it is evolutionary conserved in all species. Although the enzymatic steps in this pathway are conserved throughout all living beings some differences in the enzymes are perceptible between plants and other organisms. While in plants the first three steps are catalyzed by three different proteins such as in bacteria mammals proceed via one multifunctional protein, i.e. CAD (Carbamoylphosphate/synthase-Aspartate/transcarbamoylase-Dihydroorotase) [PMID 8619816]. But then, the last two steps of the pathway are carried out by a bi-functional enzyme in plants and mammals (UMP synthetase) [PMID 2876681] [PMID 9490773] whereas bacteria express two separate proteins for that purpose. Insofar, the plant pathway in terms of enzymes resembles a chimera between prokaryotes and other eukaryotic organisms. All the enzymatic steps but one takes place in the chloroplast [PMID 16664505]. The one exception is the reaction catalyzed by dihydroorotate dehydrogenase, forming orotate (OA) from dihydroorotate (DHO) that has been found to occur in the mitochondria. Therefore the de novo pyrimidine biosynthesis pathway is distributed between two different subcellular locations implying the involvement of transporters. These transporters have to organize the transport of DHO into and OR out of the mitochondria to provide the UMP synthase with the substrate for the final reaction that forms UMP. So far, none of those transporters have been identified yet but recent research concerning a large family of nucleoside transporters in Arabidopsis thaliana indicate that some of them may be functional complementary to transporters involved in yeast pyrimidine metabolism such as the yeast uracil permease [PMID 12810710]. About the pathway: The de novo pyrimidine nucleotide biosynthetic pathway comprises of six enzymatic steps converting carbamoyl phosphate (CP), aspartate and 5-phosphoribosyl-1-pyrophosphate (PRPP) to the first pyrimidin, i.e. uridine-5'-monophosphate (UMP). The first enzyme, carbamoylphosphate synthase (CPSase) forms carbamoyl-phosphate which is not only an intermediate of pyrimidine synthesis but also a precursor for arginine biosynthesis I (via L-ornithine). The CPAse in plants consists of two subunits which are encoded by different genes. The small subunit (CarA - At3g27740) of CPAse exhibits glutamine amidotransferase activity (EC 6.3.5.5) whereas the large subunit (CarB - At1g29900) catalyzes the CPAse reaction (see ammonium + CO2 + 2 ATP + H2O → carbamoyl-phosphate + 2 ADP + phosphate + 3 H+) and is discussed as having regulatory properties. However, the enzyme has not yet been isolated and functionally characterized in Arabidosis. The next step catalyzed by aspartate transcarbamoylase (ATCase) condensates CP with aspartate and forms carbamoylaspartate (CA) [PMID 8041358] which is cyclizised in the following reaction top form the pyrimidine ring in dihydroorotate. The cDNA of Arabidopsis thaliana encoding for the corresponding enzyme, i.e. dihydroorotase has been isolated but remains to be characterized. The dihydroorotic dehydrogenase, the enzyme oxidizing dihydroorotate to yield orotate has been identified in Arabidopsis by functional complementation of auxotrophic yeast mutants [PMID 1303803] and its purified form shown to be structurally and biochemically different from the corresponding animal enzyme [PMID 12372626]. The final two steps, the condensation of orotate with PRPP forming orotidine 5'-monophosphate (OMP) followed by the decarboylation or OMP to finally form UMP is carried out by the bi-functional UMP synthase. The gene encoding this enzyme merges orotate phosphoribosyltransferase activity (5'-domain) and orotidylate decarboxylase acitivity (3'-domain) which has been shown by functional complementation in yeast mutants deficient in either one of those activities [PMID 8041358]. This step is considered as the rate-limiting step of the overall de novo biosynthesis of pyrimidine nucleotides [PMID 9490773].
